Target: RAB11FIP5
Organism: Homo sapiens
Evidence: text mining, prediction, high-throughput screens or automatic expansion of pathway diagrams; not curated as such by hand
Identifier: Q9BXF6
Protein name: Rab11 family-interacting protein 5

Text-mined or predicted regulation:
- Transcription factors without a cited paper, each regulates transcription of RAB11FIP5: CEBPA, CTCF, E2F1, EGR1, ESR1, ETS1, FOXA1, FOXP1, HNF4A, MITF, STAT1, TFAP2C [PAZAR, DoRothEA confidence D]; FLI1, KDM5B, MAZ [ReMap, DoRothEA confidence D]; ZKSCAN1 [HOCOMOCO, ReMap, DoRothEA confidence C]